IMP biosynthesis via salvage pathway in Jonesia denitrificans DSM 20603

Class: Purine metabolism. Proteins placed by automatic annotation (unreviewed entries).

Sub-pathway: IMP from hypoxanthine
Step 1 of 1: hypoxanthine phosphoribosyltransferase (EC 2.4.2.8). Genes: Jden_2105 (C7R118)
  GMP + diphosphate = guanine + 5-phospho-alpha-D-ribose 1-diphosphate [RHEA:25424]
  IMP + diphosphate = hypoxanthine + 5-phospho-alpha-D-ribose 1-diphosphate [RHEA:17973]
